Organism: Chara braunii
Source: MapMan bin assignment (PLAZA 5.0)

Genes assigned to this bin (2):
- CBR_g4628
- CBR_g48710

MapMan bin: Lipid metabolism > lipid degradation > sphingolipid degradation > glucosylceramidase (GCD)
Identifier: 5.7.5.1
Parent bin: Lipid metabolism > lipid degradation > sphingolipid degradation
